Thiamine diphosphate biosynthesis in Mycobacterium engbaekii

Class: Cofactor biosynthesis. Proteins placed by automatic annotation (unreviewed entries).

Sub-pathway: 4-amino-2-methyl-5-diphosphomethylpyrimidine from 5-amino-1-(5-phospho-D-ribosyl)imidazole
Step 2 of 3: hydroxymethylpyrimidine kinase (EC 2.7.1.49); phosphooxymethylpyrimidine kinase (EC 2.7.4.7). Genes: AWC02_00145 (A0A1X1U3W1)
  4-amino-5-hydroxymethyl-2-methylpyrimidine + ATP = 4-amino-2-methyl-5-(phosphooxymethyl)pyrimidine + ADP + H(+) [RHEA:23096]
  4-amino-2-methyl-5-(phosphooxymethyl)pyrimidine + ATP = 4-amino-2-methyl-5-(diphosphooxymethyl)pyrimidine + ADP [RHEA:19893]

Sub-pathway: thiamine phosphate from 4-amino-2-methyl-5-diphosphomethylpyrimidine and 4-methyl-5-(2-phosphoethyl)-thiazole
Step 1 of 1: thiamine phosphate synthase (EC 2.5.1.3). Genes: thiE (AWC02_00195, A0A1X1U4F0)
  4-methyl-5-(2-phosphooxyethyl)-thiazole + 4-amino-2-methyl-5-(diphosphooxymethyl)pyrimidine + H(+) = thiamine phosphate + diphosphate [RHEA:22328]
  2-(2-carboxy-4-methylthiazol-5-yl)ethyl phosphate + 4-amino-2-methyl-5-(diphosphooxymethyl)pyrimidine + 2 H(+) = thiamine phosphate + CO2 + diphosphate [RHEA:47848]
  2-[(2R,5Z)-2-carboxy-4-methylthiazol-5(2H)-ylidene]ethyl phosphate + 4-amino-2-methyl-5-(diphosphooxymethyl)pyrimidine + 2 H(+) = thiamine phosphate + CO2 + diphosphate [RHEA:47844]

Sub-pathway: thiamine diphosphate from thiamine phosphate
Step 1 of 1: thiamine-phosphate kinase (EC 2.7.4.16). Genes: thiL (AWC02_19955, A0A1X1T552)
  thiamine phosphate + ATP = thiamine diphosphate + ADP [RHEA:15913]

Not placed at a step:
Member: glycine oxidase (EC 1.4.3.19). Genes: AWC02_00190 (A0A1X1U4E7)
  glycine + O2 + H2O = glyoxylate + H2O2 + NH4(+) [RHEA:11532]
Member: phosphomethylpyrimidine synthase (EC 4.1.99.17). Genes: thiC (AWC02_00140, A0A1X1U4J6)
  5-amino-1-(5-phospho-beta-D-ribosyl)imidazole + S-adenosyl-L-methionine = 4-amino-2-methyl-5-(phosphooxymethyl)pyrimidine + CO + 5'-deoxyadenosine + formate + L-methionine + 3 H(+) [RHEA:24840]
Member: thiazole synthase (EC 2.8.1.10). Genes: thiG (AWC02_00180, A0A1X1U3Z4)
  [ThiS sulfur-carrier protein]-C-terminal-Gly-aminoethanethioate + 2-iminoacetate + 1-deoxy-D-xylulose 5-phosphate = [ThiS sulfur-carrier protein]-C-terminal Gly-Gly + 2-[(2R,5Z)-2-carboxy-4-methylthiazol-5(2H)-ylidene]ethyl phosphate + 2 H2O + H(+) [RHEA:26297]
Member: aminopyrimidine aminohydrolase (EC 3.5.99.2). Genes: AWC02_19710 (A0A1X1T4U3)
  4-amino-5-aminomethyl-2-methylpyrimidine + H2O = 4-amino-5-hydroxymethyl-2-methylpyrimidine + NH4(+) [RHEA:31799]
  thiamine + H2O = 5-(2-hydroxyethyl)-4-methylthiazole + 4-amino-5-hydroxymethyl-2-methylpyrimidine + H(+) [RHEA:17509]
